Homologous recombination - Yersinia aleksiciae
KEGG pathway yak03440
Organism: Yersinia aleksiciae (Prokaryotes > Bacteria > Enterobacteria > Yersinia)
The steps and any description are KEGG's general ones. This genome's genes are matched to them by orthology.
Class: Genetic Information Processing > Replication and repair

Homologous recombination (HR) is essential for the accurate repair of DNA double-strand breaks (DSBs), potentially lethal lesions. HR takes place in the late S-G2 phase of the cell cycle and involves the generation of a single-stranded region of DNA, followed by strand invasion, formation of a Holliday junction, DNA synthesis using the intact strand as a template, branch migration and resolution. It is investigated that RecA/Rad51 family proteins play a central role. The breast cancer susceptibility protein Brca2 and the RecQ helicase BLM (Bloom syndrome mutated) are tumor suppressors that maintain genome integrity, at least in part, through HR.

Genes
ACZ76_05060: ssDNA exonuclease RecJ [K07462; EC 3.1.-.-]
ACZ76_07175: single-stranded DNA-binding protein [K03111]
ACZ76_14680: phage protein [K03111]
recF (ACZ76_08845): recombination protein F [K03629]
recO (ACZ76_03980): DNA repair protein RecO [K03584]
recR (ACZ76_14210): recombination protein RecR [K06187]
recA (ACZ76_13335): recombinase [K03553]
ACZ76_09160: DNA polymerase I [K02335; EC 2.7.7.7]
ACZ76_09285: ATP-dependent DNA helicase RecG [K03655; EC 5.6.2.4]
recB (ACZ76_04785): exonuclease V subunit beta [K03582; EC 3.1.11.5]
recC (ACZ76_04795): exonuclease V subunit gamma [K03583; EC 3.1.11.5]
recD (ACZ76_04780): exonuclease V subunit alpha [K03581; EC 3.1.11.5]
dnaE (ACZ76_04575): DNA polymerase III subunit alpha [K02337; EC 2.7.7.7]
ACZ76_08850: DNA polymerase III subunit beta [K02338; EC 2.7.7.7]
ACZ76_14200: DNA polymerase III subunits gamma and tau [K02343; EC 2.7.7.7]
holA (ACZ76_14915): DNA polymerase III subunit delta [K02340; EC 2.7.7.7]
ACZ76_17075: DNA polymerase III subunit delta' [K02341; EC 2.7.7.7]
ACZ76_04420: DNA polymerase III subunit epsilon [K02342; EC 2.7.7.7]
ACZ76_00200: DNA polymerase III subunit theta [K02345; EC 2.7.7.7]
ACZ76_11745: DNA polymerase III subunit chi [K02339; EC 2.7.7.7]
ACZ76_11990: DNA polymerase III subunit psi [K02344; EC 2.7.7.7]
ACZ76_09685: primosome assembly protein PriA [K04066; EC 5.6.2.4]
ACZ76_11210: primosomal replication protein N [K02686]
ACZ76_14185: prephenate dehydrogenase [K04067]
